# Pavir.1KG418500 targets (part 3 of 14)

Organism: Panicum virgatum
Source: PlantRegMap

Genes with the motif in their promoter, continued:
Pavir.J125300, Pavir.7KG290900, Pavir.4NG152500, Pavir.4KG362600, Pavir.6NG321100, Pavir.6KG004700, Pavir.J546000, Pavir.3KG161400, Pavir.1KG032400, Pavir.1KG316700, Pavir.3KG556000, Pavir.9NG630500, Pavir.9NG352400, Pavir.3KG366000, Pavir.J660500, Pavir.7KG331300, Pavir.9KG042400, Pavir.5KG490600, Pavir.6NG099800, Pavir.7NG110100, Pavir.9NG539600, Pavir.J289800, Pavir.7NG127300, Pavir.1KG175200, Pavir.9KG074400,
Pavir.1NG374300, Pavir.9KG103700, Pavir.3KG005800, Pavir.1KG035000, Pavir.2KG020800, Pavir.3KG129600, Pavir.6KG356400, Pavir.6NG155800, Pavir.7KG405500, Pavir.9KG601400, Pavir.9NG525100, Pavir.2KG074000, Pavir.1KG480700, Pavir.9KG427200, Pavir.5KG535400, Pavir.2KG195800, Pavir.5KG565700, Pavir.1KG480900, Pavir.2KG423600, Pavir.4KG280400, Pavir.5NG043900, Pavir.9NG166700, Pavir.4KG409400, Pavir.8NG181800, Pavir.2NG288800,
Pavir.9KG116100, Pavir.2KG434600, Pavir.1NG212900, Pavir.9NG234700, Pavir.6KG337800, Pavir.9NG225800, Pavir.1NG194800, Pavir.9KG510700, Pavir.2NG430100, Pavir.9NG784900, Pavir.6KG017100, Pavir.7NG410100, Pavir.9NG499600, Pavir.4NG014100, Pavir.5NG102000, Pavir.4KG264200, Pavir.5NG584400, Pavir.1NG487100, Pavir.9KG127200, Pavir.6KG141100, Pavir.8KG177300, Pavir.6NG279600, Pavir.9KG067100, Pavir.1NG307100, Pavir.6NG247900,
Pavir.4KG067600, Pavir.9NG175200, Pavir.5NG078200, Pavir.7NG422700, Pavir.7KG091100, Pavir.9NG622600, Pavir.9KG459200, Pavir.9NG513200, Pavir.5NG582400, Pavir.9NG279500, Pavir.9NG036000, Pavir.9KG193800, Pavir.8KG229500, Pavir.9KG601600, Pavir.8KG257600, Pavir.2NG075000, Pavir.1NG309000, Pavir.4NG275000, Pavir.3KG160000, Pavir.4NG029300, Pavir.6KG036600, Pavir.2NG419900, Pavir.4KG051800, Pavir.9NG728000, Pavir.5NG245800,
Pavir.2KG124500, Pavir.9KG149100, Pavir.5NG000400, Pavir.2NG485500, Pavir.1KG274200, Pavir.J408400, Pavir.3KG192900, Pavir.1KG313800, Pavir.1KG547000, Pavir.9NG264500, Pavir.2NG572800, Pavir.8KG375100, Pavir.8NG011300, Pavir.9KG379700, Pavir.4NG205900, Pavir.7NG282800, Pavir.5NG240400, Pavir.5KG596500, Pavir.4KG012400, Pavir.1KG405800, Pavir.5KG575600, Pavir.1KG551800, Pavir.1KG405100, Pavir.9KG300800, Pavir.6NG284300,
Pavir.2NG342100, Pavir.4NG288500, Pavir.8NG149200, Pavir.9KG642400, Pavir.J246500, Pavir.7NG224700, Pavir.4NG236200, Pavir.8KG285200, Pavir.7KG420200, Pavir.1NG343200, Pavir.7KG130200, Pavir.2KG337900, Pavir.3NG031500, Pavir.2KG170400, Pavir.4NG221800, Pavir.8KG395600, Pavir.6KG095700, Pavir.1NG486600, Pavir.6KG079500, Pavir.1NG110500, Pavir.1NG382400, Pavir.9NG816600, Pavir.3KG213900, Pavir.6KG382700, Pavir.4KG051300,
Pavir.5NG608200, Pavir.5KG569300, Pavir.7NG448500, Pavir.2KG123200, Pavir.1KG536400, Pavir.5KG102700, Pavir.3NG290200, Pavir.1NG298500, Pavir.2NG593900, Pavir.5KG667100, Pavir.6NG015000, Pavir.2NG596100, Pavir.6KG372300, Pavir.9NG041700, Pavir.3KG288700, Pavir.7NG056300, Pavir.9KG333800, Pavir.9NG619800, Pavir.7KG089100, Pavir.8KG102100, Pavir.6NG011100, Pavir.9KG373000, Pavir.9NG010600, Pavir.4NG005200, Pavir.J630600,
Pavir.1NG161300, Pavir.2NG364200, Pavir.J316700, Pavir.5NG018400, Pavir.2KG472700, Pavir.6KG128800, Pavir.J230200, Pavir.J494100, Pavir.3KG504100, Pavir.5KG280400, Pavir.3NG145600, Pavir.5KG098800, Pavir.3NG187800, Pavir.8KG056100, Pavir.2KG304400, Pavir.7NG440800, Pavir.6KG320000, Pavir.1NG004400, Pavir.5KG376800, Pavir.2KG341800, Pavir.1NG284400, Pavir.8KG357200, Pavir.5KG247700, Pavir.5KG583200, Pavir.7KG410100,
Pavir.1KG007500, Pavir.4KG215500, Pavir.7NG414900, Pavir.2NG534400, Pavir.5KG553500, Pavir.3KG220100, Pavir.3KG342000, Pavir.7KG241700, Pavir.1KG107200, Pavir.9NG051300, Pavir.1KG136900, Pavir.2KG139900, Pavir.2NG234800, Pavir.8KG380300, Pavir.3KG392300, Pavir.9NG324200, Pavir.5NG315500, Pavir.5NG361900, Pavir.1KG010300, Pavir.5NG220000, Pavir.5NG529000, Pavir.6NG250700, Pavir.5NG527400, Pavir.J407600, Pavir.3KG230900,
Pavir.6KG074600, Pavir.J133200, Pavir.3NG001100, Pavir.5KG677000, Pavir.2KG434100, Pavir.9KG447400, Pavir.9KG426200, Pavir.J276200, Pavir.2KG559000, Pavir.J101300, Pavir.J577100, Pavir.6NG316600, Pavir.1NG300600, Pavir.8NG020100, Pavir.2KG351100, Pavir.3KG258900, Pavir.5KG053300, Pavir.8NG263700, Pavir.8KG062300, Pavir.9KG515400, Pavir.7KG370600, Pavir.2NG482900, Pavir.9NG653200, Pavir.2KG177300, Pavir.3KG047300,
Pavir.1KG411700, Pavir.7KG328200, Pavir.5KG561800, Pavir.1KG078700, Pavir.1KG072700, Pavir.3NG123500, Pavir.9KG508000, Pavir.3KG515000, Pavir.1NG080100, Pavir.2KG507000, Pavir.3KG527100, Pavir.J236900, Pavir.4KG318800, Pavir.9NG821700, Pavir.6NG250300, Pavir.5KG630900, Pavir.7NG423800, Pavir.5NG441500, Pavir.3NG125600, Pavir.1NG104000, Pavir.3KG458600, Pavir.3KG188300, Pavir.1KG517600, Pavir.7KG139900, Pavir.1NG415300,
Pavir.J499600, Pavir.5NG032100, Pavir.1KG107300, Pavir.1NG222400, Pavir.2NG564100, Pavir.7NG256400, Pavir.6KG290100, Pavir.2KG276900, Pavir.9NG006500, Pavir.5KG394400, Pavir.9KG415500, Pavir.1KG040500, Pavir.J036300, Pavir.5KG670500, Pavir.8NG216400, Pavir.3NG173000, Pavir.1NG548100, Pavir.9KG359300, Pavir.7KG185100, Pavir.7NG091900, Pavir.2KG552600, Pavir.9NG838000, Pavir.9KG167000, Pavir.9NG013900, Pavir.6NG228500,
Pavir.9NG056200, Pavir.9NG195700, Pavir.7KG307200, Pavir.1KG265200, Pavir.9NG160400, Pavir.4KG172000, Pavir.2NG400700, Pavir.5KG603100, Pavir.8NG019700, Pavir.3NG154500, Pavir.1NG090800, Pavir.5NG301500, Pavir.6KG409800, Pavir.9KG509000, Pavir.5NG457500, Pavir.6KG378700, Pavir.5NG239100, Pavir.6KG020000, Pavir.J723900, Pavir.5KG040000, Pavir.8NG241300, Pavir.4KG361500, Pavir.J008200, Pavir.J032800, Pavir.9KG602100,
Pavir.6KG306000, Pavir.6KG417300, Pavir.3KG577000, Pavir.5NG533600, Pavir.2KG193700, Pavir.4NG270400, Pavir.7NG380700, Pavir.1NG415700, Pavir.7NG030200, Pavir.J107300, Pavir.7KG378900, Pavir.4KG217900, Pavir.1NG214900, Pavir.6NG340200, Pavir.9KG403100, Pavir.7NG338400, Pavir.3NG043000, Pavir.5KG561900, Pavir.5KG033500, Pavir.5KG749800, Pavir.8KG280200, Pavir.7KG200900, Pavir.8KG311900, Pavir.8NG355100, Pavir.J142500,
Pavir.4KG339600, Pavir.4NG053600, Pavir.5NG094900, Pavir.8KG072200, Pavir.4NG122000, Pavir.J553900, Pavir.2NG270400, Pavir.7NG179500, Pavir.7NG124600, Pavir.8KG129300, Pavir.5KG408800, Pavir.3NG081500, Pavir.1NG101500, Pavir.3KG157500, Pavir.7KG122200, Pavir.5KG274700, Pavir.2KG093100, Pavir.5KG311800, Pavir.4NG327600, Pavir.7KG113500, Pavir.1NG023100, Pavir.3KG389800, Pavir.3KG217000, Pavir.9NG596400, Pavir.8NG080800,
Pavir.5NG534500, Pavir.J628400, Pavir.J317000, Pavir.5NG184100, Pavir.J677000, Pavir.7KG384700, Pavir.3KG453800, Pavir.J417000, Pavir.2KG239200, Pavir.1NG081700, Pavir.1KG214800, Pavir.J189400, Pavir.5NG337300, Pavir.8KG280400, Pavir.6NG035800, Pavir.J396700, Pavir.6KG088500, Pavir.4KG067900, Pavir.6KG394100, Pavir.4KG330000, Pavir.6NG247500, Pavir.5KG722300, Pavir.3KG308800, Pavir.3KG294800, Pavir.4NG243800,
Pavir.7KG380300, Pavir.9NG380000, Pavir.1NG424900, Pavir.3KG512800, Pavir.3NG306000, Pavir.8KG038900, Pavir.1NG268600, Pavir.J487800, Pavir.8KG184500, Pavir.4KG182300, Pavir.5NG481700, Pavir.J485400, Pavir.J352600, Pavir.5KG546000, Pavir.6KG201400, Pavir.8NG283200, Pavir.9NG574400, Pavir.4KG262900, Pavir.J263400, Pavir.1KG182600, Pavir.8KG262900, Pavir.7NG394500, Pavir.3KG029300, Pavir.1KG026900, Pavir.6NG219900,
Pavir.1NG458100, Pavir.7NG121400, Pavir.3KG394000, Pavir.7KG082100, Pavir.2KG134700, Pavir.9NG015800, Pavir.J125500, Pavir.5NG042900, Pavir.1NG398000, Pavir.6KG185700, Pavir.9KG115600, Pavir.5KG770400, Pavir.3NG312800, Pavir.J421000, Pavir.3KG514200, Pavir.6KG296100, Pavir.6NG126100, Pavir.5KG446200, Pavir.5KG024600, Pavir.2KG454600, Pavir.1KG529000, Pavir.1KG085900, Pavir.4NG250100, Pavir.3NG203300, Pavir.7KG184400,
Pavir.7NG377100, Pavir.9NG415400, Pavir.6NG365500, Pavir.4NG021400, Pavir.1KG282800, Pavir.5NG073100, Pavir.7KG368900, Pavir.5KG477800, Pavir.J225500, Pavir.1KG201700, Pavir.4KG203700, Pavir.7NG364000, Pavir.1KG425700, Pavir.9KG589100, Pavir.7KG289900, Pavir.5KG626500, Pavir.5KG574700, Pavir.8KG302900, Pavir.2KG229200, Pavir.6NG213200, Pavir.9NG808700, Pavir.6KG088000, Pavir.2KG230200, Pavir.2NG077100, Pavir.3KG307800,
Pavir.6NG304400, Pavir.8NG120300, Pavir.2NG421300, Pavir.3NG045500, Pavir.2KG211500, Pavir.6KG024700, Pavir.3KG054500, Pavir.2KG543400, Pavir.5NG560700, Pavir.9NG014500, Pavir.1NG494500, Pavir.9KG452900, Pavir.1NG304200, Pavir.9NG056100, Pavir.9NG384100, Pavir.7KG333500, Pavir.4NG287400, Pavir.8NG339000, Pavir.9NG290700, Pavir.9NG640800, Pavir.5KG554500, Pavir.2NG253300, Pavir.4NG280900, Pavir.J469100, Pavir.9KG006800,
Pavir.3NG059400, Pavir.9KG225200, Pavir.2KG568300, Pavir.4NG319300, Pavir.3NG093800, Pavir.J362100, Pavir.2KG327800, Pavir.9KG305800, Pavir.6NG055300, Pavir.4KG078600, Pavir.2KG489500, Pavir.3KG443800, Pavir.2NG359900, Pavir.9NG603400, Pavir.9NG292300, Pavir.9KG016000, Pavir.5KG584800, Pavir.9NG128400, Pavir.8NG286400, Pavir.J022700, Pavir.4KG104900, Pavir.5KG645300, Pavir.2KG574600, Pavir.1NG256200, Pavir.J504200,
Pavir.6KG141800, Pavir.7KG420600, Pavir.9KG177300, Pavir.1NG085300, Pavir.1KG132600, Pavir.6KG075800, Pavir.5NG123000, Pavir.1KG546200, Pavir.6KG292300, Pavir.J457300, Pavir.1NG408000, Pavir.4NG078900, Pavir.6KG182700, Pavir.7KG072800, Pavir.2KG286600, Pavir.9KG558900, Pavir.8NG301700, Pavir.7KG365600, Pavir.9NG483900, Pavir.6KG007000, Pavir.7NG199800, Pavir.9NG264000, Pavir.2NG559900, Pavir.6NG120900, Pavir.1NG516800,
Pavir.7NG312100, Pavir.5NG361300, Pavir.6KG314100, Pavir.9KG594600, Pavir.9NG229900, Pavir.3NG233100, Pavir.4KG343800, Pavir.7KG244500, Pavir.9NG591000, Pavir.2KG074600, Pavir.5KG531500, Pavir.3KG200000, Pavir.3KG523200, Pavir.5KG344300, Pavir.6NG316200, Pavir.J478400, Pavir.9KG440200, Pavir.5KG057800, Pavir.7NG010100, Pavir.6NG069700, Pavir.6KG415000, Pavir.5NG187100, Pavir.9KG132000, Pavir.9KG655400, Pavir.7NG183200,
Pavir.J411700, Pavir.7KG334000, Pavir.1KG320100, Pavir.1NG247500, Pavir.3NG252700, Pavir.6NG164800, Pavir.5NG551200, Pavir.5NG629000, Pavir.8NG130800, Pavir.2NG221400, Pavir.2KG525000, Pavir.7NG408600, Pavir.2NG622000, Pavir.9NG850700, Pavir.9KG433700, Pavir.4NG263300, Pavir.1KG196100, Pavir.5KG378000, Pavir.1KG328400, Pavir.J626600, Pavir.3KG358900, Pavir.3KG059800, Pavir.8NG255100, Pavir.9KG640900, Pavir.9KG468700,
Pavir.4NG062000, Pavir.9NG313600, Pavir.8KG306100, Pavir.6NG143600, Pavir.9NG294700, Pavir.5NG196900, Pavir.6KG100900, Pavir.3KG497500, Pavir.3KG294300, Pavir.8KG119700, Pavir.1NG112100, Pavir.J306500, Pavir.2KG048300, Pavir.2KG272700, Pavir.2NG098400, Pavir.9NG286500, Pavir.9NG654600, Pavir.7NG262000, Pavir.5KG286500, Pavir.7NG294000, Pavir.8NG121900, Pavir.5KG588200, Pavir.9NG464600, Pavir.7KG348000, Pavir.5NG455000,
Pavir.7KG132200, Pavir.3KG289000, Pavir.6NG120800, Pavir.9NG708800, Pavir.1NG292300, Pavir.9NG068300, Pavir.6NG218300, Pavir.3KG177500, Pavir.5KG234000, Pavir.J346500, Pavir.1NG556700, Pavir.2KG489100, Pavir.9NG670600, Pavir.8KG228500, Pavir.9KG295000, Pavir.3KG195300, Pavir.4NG173000, Pavir.5NG317900, Pavir.2KG095500, Pavir.2NG086000, Pavir.7NG397000, Pavir.9KG136900, Pavir.2KG228900, Pavir.5NG354600, Pavir.3KG179200,
Pavir.9NG444700, Pavir.J479200, Pavir.2NG124400, Pavir.2KG075900, Pavir.8NG065800, Pavir.9KG349100, Pavir.9NG492800, Pavir.5NG453900, Pavir.4NG122100, Pavir.J330500, Pavir.5KG412500, Pavir.J503500, Pavir.8KG289800, Pavir.9NG805100, Pavir.6KG090400, Pavir.8NG160600, Pavir.7NG266700, Pavir.6NG215700, Pavir.J434900, Pavir.6KG253700, Pavir.5NG404300, Pavir.7NG108600, Pavir.1NG122800, Pavir.J449100, Pavir.9KG251300,
Pavir.8NG222300, Pavir.9KG032100, Pavir.6KG048000, Pavir.J018400, Pavir.J728700, Pavir.3KG469000, Pavir.1KG191300, Pavir.2KG548800, Pavir.6KG341500, Pavir.3NG088800, Pavir.5KG731600, Pavir.4NG095700, Pavir.4KG342600, Pavir.2KG046500, Pavir.6KG311600, Pavir.9NG750100, Pavir.9NG110300, Pavir.5KG531100, Pavir.3NG023800, Pavir.2KG408700, Pavir.2NG575900, Pavir.9NG558100, Pavir.5KG561000, Pavir.1KG122300, Pavir.5NG079900,
Pavir.9KG181300, Pavir.6KG253500, Pavir.8NG354600, Pavir.4KG254900, Pavir.J278500, Pavir.9KG017000, Pavir.9NG406000, Pavir.2NG033400, Pavir.9KG550200, Pavir.9KG286800, Pavir.9KG062500, Pavir.4NG264200, Pavir.2NG394500, Pavir.2NG400100, Pavir.6NG152000, Pavir.1KG092200, Pavir.9KG067200, Pavir.5KG681600, Pavir.1KG182100, Pavir.5NG434300, Pavir.2KG296600, Pavir.4NG093400, Pavir.1NG065700, Pavir.3NG202800, Pavir.3NG259000,
Pavir.3KG050100, Pavir.6NG002800, Pavir.8NG300900, Pavir.1NG502400, Pavir.1NG143300, Pavir.J504500, Pavir.9NG052100, Pavir.3KG158800, Pavir.5KG690400, Pavir.9KG222300, Pavir.5NG603800, Pavir.2NG210500, Pavir.5NG451400, Pavir.3KG312200, Pavir.3KG112200, Pavir.1NG175700, Pavir.1KG307600, Pavir.9KG650100, Pavir.J549100, Pavir.9NG137500, Pavir.2NG330400, Pavir.5NG119300, Pavir.3KG380000, Pavir.J603600, Pavir.2KG472200,
Pavir.1NG299900, Pavir.3KG326000, Pavir.6NG247200, Pavir.3NG262000, Pavir.3KG014300, Pavir.7KG294400, Pavir.4KG059900, Pavir.2NG425500, Pavir.5NG459100, Pavir.7KG155800, Pavir.2NG254200, Pavir.1NG097200, Pavir.9NG738000, Pavir.4NG322800, Pavir.J507700, Pavir.9NG350300, Pavir.1KG506100, Pavir.8KG325800, Pavir.4NG300300, Pavir.6KG127700, Pavir.9KG470000, Pavir.2KG125400, Pavir.8NG223900, Pavir.2KG011800, Pavir.1NG322100,
Pavir.J691700, Pavir.1NG043000, Pavir.8KG116200, Pavir.2KG085500, Pavir.5NG327200, Pavir.9KG539900, Pavir.5KG608700, Pavir.9KG268100, Pavir.1NG477300, Pavir.8KG074800, Pavir.9NG760900, Pavir.5KG731000, Pavir.3KG098800, Pavir.9NG693900, Pavir.8NG197800, Pavir.2KG488300, Pavir.3NG061400, Pavir.5KG420700, Pavir.9NG492500, Pavir.5NG384400, Pavir.2KG147600, Pavir.1NG544000, Pavir.9NG420800, Pavir.4KG139900, Pavir.1NG202300,
Pavir.2KG024200, Pavir.6KG162100, Pavir.1NG116100, Pavir.7KG172000, Pavir.9KG112400, Pavir.J226200, Pavir.8NG263000, Pavir.8NG285100, Pavir.2NG522900, Pavir.9KG200600, Pavir.2KG258600, Pavir.3KG532900, Pavir.5NG088400, Pavir.9KG238600, Pavir.9KG317900, Pavir.7KG300300, Pavir.5KG502000, Pavir.5NG447700, Pavir.7NG054600, Pavir.2NG103800, Pavir.2KG523800, Pavir.6NG240400, Pavir.6KG238100, Pavir.2NG426100, Pavir.9KG455700,
Pavir.5NG211200, Pavir.1KG456500, Pavir.2KG029600, Pavir.5NG411400, Pavir.7KG033100, Pavir.9NG653900, Pavir.7KG228300, Pavir.2KG483000, Pavir.5NG484800, Pavir.9NG159500, Pavir.8NG007100, Pavir.3KG105500, Pavir.9NG469400, Pavir.5NG170500, Pavir.4KG078000, Pavir.1NG219400, Pavir.J416300, Pavir.5NG210800, Pavir.2KG330500, Pavir.5KG289100, Pavir.5NG273000, Pavir.2KG175500, Pavir.9KG604400, Pavir.5NG476000, Pavir.1NG500300,
Pavir.1NG006100, Pavir.9KG126700, Pavir.3KG461600, Pavir.8NG257200, Pavir.6NG121500, Pavir.8NG145900, Pavir.8KG032900, Pavir.5KG329000, Pavir.1NG300200, Pavir.3KG416000, Pavir.3KG397900, Pavir.1NG205500, Pavir.4NG323800, Pavir.3NG235300, Pavir.7NG308900, Pavir.7NG434600, Pavir.2KG488700, Pavir.7NG223200, Pavir.5NG286800, Pavir.5KG373600, Pavir.8NG010300, Pavir.1KG548800, Pavir.9NG206500, Pavir.5KG226900, Pavir.4KG053900,
Pavir.3NG326000, Pavir.5NG611300, Pavir.7NG013700, Pavir.8NG112700, Pavir.9KG245100, Pavir.4KG379500, Pavir.1KG128200, Pavir.5NG560200, Pavir.2NG063800, Pavir.J075600, Pavir.7KG135900, Pavir.2NG175000, Pavir.8KG095200, Pavir.4KG286700, Pavir.2NG413200, Pavir.4NG075500, Pavir.5KG587200, Pavir.2NG408900, Pavir.9NG290900, Pavir.2KG128000, Pavir.2KG483800, Pavir.4NG078600, Pavir.1KG414900, Pavir.1KG354900, Pavir.9KG353300,
Pavir.5KG038700, Pavir.5KG335600, Pavir.J143600, Pavir.1KG029800, Pavir.6NG056200, Pavir.7NG397600, Pavir.3KG437400, Pavir.2NG442900, Pavir.6KG300300, Pavir.6NG056700, Pavir.5KG366500, Pavir.J099900, Pavir.2NG461500, Pavir.2NG595000, Pavir.8KG034700, Pavir.9NG465800, Pavir.1KG205100, Pavir.7NG360400, Pavir.2NG217100, Pavir.9KG656200, Pavir.2NG021100, Pavir.8NG118200, Pavir.J581000, Pavir.J364500, Pavir.6NG214000,
Pavir.3KG229400, Pavir.J121200, Pavir.2KG430200, Pavir.7KG289800, Pavir.3KG437500, Pavir.8NG213400, Pavir.7NG308800, Pavir.5NG294600, Pavir.2NG069900, Pavir.2NG578700, Pavir.1KG123400, Pavir.1NG557600, Pavir.2KG571900, Pavir.4KG013100, Pavir.3KG462400, Pavir.3KG016900, Pavir.2KG386600, Pavir.7NG269000, Pavir.2KG513800, Pavir.5KG590500, Pavir.7KG252200, Pavir.9NG684700, Pavir.1KG513200, Pavir.5KG141400, Pavir.1NG315900,
Pavir.2KG309300, Pavir.4NG070100, Pavir.3NG305300, Pavir.7KG425100, Pavir.6NG336000, Pavir.8NG015200, Pavir.1KG445000, Pavir.8NG194500, Pavir.6NG323200, Pavir.6KG204500, Pavir.9KG337100, Pavir.9NG785700, Pavir.7KG085600, Pavir.1KG436900, Pavir.6NG257800, Pavir.9NG827400, Pavir.2KG559800, Pavir.5KG693200, Pavir.5NG597500, Pavir.6NG106000, Pavir.7NG392200, Pavir.5NG101000, Pavir.4NG200100, Pavir.9NG354400, Pavir.8NG182100,
Pavir.5NG537200, Pavir.5NG533000, Pavir.9KG385200, Pavir.3NG181900, Pavir.8NG009600, Pavir.2NG405000, Pavir.J110600, Pavir.7KG348700, Pavir.5KG451100, Pavir.J351400, Pavir.1NG535300, Pavir.2KG194000, Pavir.5NG556800, Pavir.3KG091700, Pavir.8KG017600, Pavir.6KG244000, Pavir.4KG324400, Pavir.6KG358100, Pavir.7NG028100, Pavir.1NG550000, Pavir.7NG049000, Pavir.5KG364400, Pavir.1KG198900, Pavir.9KG316200, Pavir.2KG134300,
Pavir.5NG012500, Pavir.4NG138500, Pavir.9NG593800, Pavir.2KG330000, Pavir.9NG820400, Pavir.2NG498700, Pavir.5KG007400, Pavir.7KG287400, Pavir.1KG122000, Pavir.4NG151800, Pavir.7KG134300, Pavir.8NG091800, Pavir.7NG338600, Pavir.7NG017700, Pavir.8NG128400, Pavir.6KG125800, Pavir.5NG457800, Pavir.4KG172600, Pavir.2NG456200, Pavir.4NG026800, Pavir.2KG176700, Pavir.1KG159200, Pavir.3KG055300, Pavir.4NG213900, Pavir.8NG000200,
Pavir.4NG204600, Pavir.2KG407400, Pavir.J789400, Pavir.6KG022100, Pavir.3KG565800, Pavir.9NG462200, Pavir.1NG518300, Pavir.6NG201500, Pavir.3KG170700, Pavir.2NG104900, Pavir.8NG222800, Pavir.J596200, Pavir.J028100, Pavir.1NG044500, Pavir.9KG038700, Pavir.7NG068800, Pavir.1NG480400, Pavir.9KG061200, Pavir.9KG025200, Pavir.7KG404700, Pavir.7KG411000, Pavir.1KG321300, Pavir.2NG582300, Pavir.7KG124300, Pavir.J323400,
Pavir.9KG122500, Pavir.1NG273700, Pavir.2NG133300, Pavir.5KG404700, Pavir.7KG377600, Pavir.6KG171600, Pavir.6KG417800, Pavir.1KG042300, Pavir.7KG220000, Pavir.2KG460200, Pavir.5NG159400, Pavir.5KG423000, Pavir.J122800, Pavir.5KG392300, Pavir.9NG405400, Pavir.9NG082900, Pavir.8NG021300, Pavir.2KG316000, Pavir.3KG573900, Pavir.J595000, Pavir.3NG121300, Pavir.J756300, Pavir.2NG080600, Pavir.5KG095500, Pavir.7KG223300,
Pavir.3KG217100, Pavir.5KG716500, Pavir.J426100, Pavir.3NG046700, Pavir.2NG418000, Pavir.1NG254000, Pavir.2NG594200, Pavir.J043200, Pavir.1NG299500, Pavir.9KG216000, Pavir.3KG223100, Pavir.5KG514100, Pavir.8NG126200, Pavir.7NG154400, Pavir.J121500, Pavir.2KG365300, Pavir.7NG268000, Pavir.5NG494800, Pavir.3KG045500, Pavir.8NG284200, Pavir.2NG020900, Pavir.4KG222900, Pavir.2NG633700, Pavir.J474000, Pavir.6KG048800,
Pavir.9NG033500, Pavir.9NG108600, Pavir.9KG064400, Pavir.8KG075900, Pavir.1NG300500, Pavir.5KG347400, Pavir.7NG037400, Pavir.3KG074900, Pavir.5KG092900, Pavir.6NG296500, Pavir.5KG463900, Pavir.J779100, Pavir.3KG078300, Pavir.3NG122200, Pavir.3KG010100, Pavir.6NG163200, Pavir.5KG145000, Pavir.8KG219900, Pavir.3NG134500, Pavir.9NG631100, Pavir.7KG406200, Pavir.4KG065900, Pavir.5KG480100, Pavir.9NG301600, Pavir.1KG498400,
Pavir.8NG198900, Pavir.9NG761600, Pavir.6NG244600, Pavir.7KG025900, Pavir.7KG319800, Pavir.1KG513800, Pavir.1NG351100, Pavir.5KG442000, Pavir.3KG117000, Pavir.1KG204900, Pavir.2KG056200, Pavir.5NG482800, Pavir.1KG496700, Pavir.J778700, Pavir.2KG559300, Pavir.7KG404400, Pavir.1KG192600, Pavir.9NG613300, Pavir.2KG005600, Pavir.3KG556700, Pavir.2KG511600, Pavir.9NG748500, Pavir.5KG294900, Pavir.5NG307700, Pavir.7KG007300,
Pavir.5KG152000, Pavir.8KG268900, Pavir.4NG044200, Pavir.2NG553200, Pavir.1NG219200, Pavir.3KG227700, Pavir.9KG228700, Pavir.6NG179700, Pavir.6KG354200, Pavir.2KG019800, Pavir.5KG691900, Pavir.3NG124500, Pavir.7NG045100, Pavir.7NG416700, Pavir.4KG329200, Pavir.3NG216100, Pavir.9NG811100, Pavir.8NG107000, Pavir.J721800, Pavir.3KG291400, Pavir.5KG012600, Pavir.2NG640800, Pavir.2KG065800, Pavir.4NG112600, Pavir.4KG174100,
Pavir.6KG333000, Pavir.6KG404800, Pavir.9NG254400, Pavir.2NG459600, Pavir.1NG458200, Pavir.2NG555500, Pavir.J567600, Pavir.5KG662700, Pavir.2KG361600, Pavir.J650600, Pavir.1KG435000, Pavir.5NG024500, Pavir.3KG142900, Pavir.3KG137000, Pavir.7NG048100, Pavir.2NG482000, Pavir.6KG054800, Pavir.3KG511600, Pavir.2KG389500, Pavir.3KG431100, Pavir.8NG117800, Pavir.7KG217200, Pavir.7NG446500, Pavir.8KG323300, Pavir.J738000,
Pavir.5KG435300, Pavir.J090600, Pavir.2NG627400, Pavir.9KG595900, Pavir.3NG169700, Pavir.4NG271100, Pavir.6KG023300, Pavir.5NG092900, Pavir.3KG408500, Pavir.5KG140900, Pavir.3NG238900, Pavir.J699100, Pavir.8KG232600, Pavir.3KG107600, Pavir.3KG109000, Pavir.5KG431800, Pavir.6KG197400, Pavir.J474600, Pavir.7NG230800, Pavir.6NG097300, Pavir.1NG489300, Pavir.3KG255200, Pavir.2NG589300, Pavir.1KG008800, Pavir.1NG553400,
Pavir.3KG371600, Pavir.2KG083800, Pavir.6NG184900, Pavir.9KG393500, Pavir.J488800, Pavir.5KG463400, Pavir.2NG130900, Pavir.2NG505900, Pavir.J757000, Pavir.J023100, Pavir.5KG064200, Pavir.9KG058300, Pavir.1NG116300, Pavir.9NG270600, Pavir.6KG157600, Pavir.3NG251900, Pavir.3NG059000, Pavir.3KG489200, Pavir.2NG355700, Pavir.7KG098200, Pavir.3KG418700, Pavir.7KG087500, Pavir.9KG250200, Pavir.5NG102700, Pavir.2KG557200,
Pavir.7KG303600, Pavir.1KG342800, Pavir.4NG140300, Pavir.9KG023700, Pavir.3NG186100, Pavir.4NG197500, Pavir.8NG073400, Pavir.5NG461000, Pavir.J689800, Pavir.5KG427500, Pavir.J124900, Pavir.9NG094600, Pavir.1KG050800, Pavir.4KG092200, Pavir.7NG283400, Pavir.5KG250900, Pavir.6NG161200, Pavir.6KG316500, Pavir.1NG057700, Pavir.5KG676600, Pavir.2KG073600, Pavir.9NG690400, Pavir.5NG389800, Pavir.9NG165400, Pavir.9KG393000,
Pavir.9NG185000, Pavir.5KG533500, Pavir.1KG468000, Pavir.J120500, Pavir.8KG375400, Pavir.8KG363400, Pavir.9KG356700, Pavir.6NG307200, Pavir.2NG211600, Pavir.J043100, Pavir.J775000, Pavir.7KG162800, Pavir.2KG466500, Pavir.3KG173600, Pavir.J068700, Pavir.J379300, Pavir.9NG676500, Pavir.3KG495400, Pavir.1NG238300, Pavir.2KG124200, Pavir.1NG471500, Pavir.3KG460600, Pavir.6KG075000, Pavir.2NG617200, Pavir.7NG308300,
Pavir.8NG075900, Pavir.5KG752000, Pavir.2KG403300, Pavir.5NG153700, Pavir.3KG141700, Pavir.1NG061900, Pavir.3KG506900, Pavir.J728900, Pavir.2KG542800, Pavir.4NG210100, Pavir.5NG160300, Pavir.7NG181800, Pavir.6NG085500, Pavir.5KG371500, Pavir.1KG518300, Pavir.9NG375000, Pavir.9NG759800, Pavir.1KG337900, Pavir.2KG108100, Pavir.2NG168500, Pavir.2NG417700, Pavir.3NG169900, Pavir.4KG406000, Pavir.6NG138400, Pavir.6KG360500,
Pavir.7KG206400, Pavir.6NG290400, Pavir.6KG049200, Pavir.5KG269700, Pavir.4KG366900, Pavir.6NG369300, Pavir.3KG276500, Pavir.7NG412500, Pavir.6NG288100, Pavir.3NG048200, Pavir.8KG125400, Pavir.8KG219100, Pavir.3KG200700, Pavir.J126200, Pavir.1NG224500, Pavir.3KG513400, Pavir.1NG189400, Pavir.4KG239600, Pavir.2NG144700, Pavir.1NG148700, Pavir.4KG206600, Pavir.7KG390900, Pavir.J408700, Pavir.4KG298000, Pavir.9NG146100,
Pavir.8KG174900, Pavir.1NG408600, Pavir.9KG015700, Pavir.8KG204700, Pavir.J637700, Pavir.2KG003400, Pavir.1KG281000, Pavir.J112300, Pavir.5KG348500, Pavir.1KG341400, Pavir.8NG298300, Pavir.5KG082300, Pavir.2NG324500, Pavir.J745300, Pavir.6NG218000, Pavir.5KG709900, Pavir.4KG017900, Pavir.8NG044300, Pavir.4NG332900, Pavir.9NG034500, Pavir.7KG243100, Pavir.J684500, Pavir.6NG003400, Pavir.9KG200300, Pavir.9NG349900,
Pavir.6NG135300, Pavir.9NG764700, Pavir.8KG379900, Pavir.3KG494200, Pavir.5KG108200, Pavir.5NG048800, Pavir.8NG089300, Pavir.J729900, Pavir.5NG488900, Pavir.3KG317300, Pavir.3KG192800, Pavir.2KG169600, Pavir.2KG140000, Pavir.6KG074300, Pavir.5NG346800, Pavir.2KG025200, Pavir.1NG404600, Pavir.J489300, Pavir.4NG195300, Pavir.5NG631300, Pavir.4NG203800, Pavir.2KG574900, Pavir.7NG281200, Pavir.8NG331900, Pavir.7KG248500,
Pavir.4KG327000, Pavir.3KG221000, Pavir.9KG393300, Pavir.1NG225500, Pavir.7NG435500, Pavir.7KG234500, Pavir.9NG391000, Pavir.1KG371400, Pavir.1NG454700, Pavir.9NG209800, Pavir.9KG560800, Pavir.5NG364400, Pavir.4NG063400, Pavir.9NG638600, Pavir.5KG273000, Pavir.2NG336200, Pavir.9NG629200, Pavir.1NG439700, Pavir.5KG096300, Pavir.4NG100200, Pavir.3KG307100, Pavir.J268100, Pavir.6NG053500, Pavir.4NG293500, Pavir.2KG256700,
Pavir.4KG231800, Pavir.4KG095100, Pavir.3KG163500, Pavir.9KG018400, Pavir.1NG245900, Pavir.9KG005100, Pavir.3KG543600, Pavir.5KG338000, Pavir.1NG463600, Pavir.9KG234000, Pavir.6KG146600, Pavir.5KG010200, Pavir.3KG452400, Pavir.7KG414700, Pavir.9KG386000, Pavir.1NG021300, Pavir.7NG076000, Pavir.4NG021500, Pavir.J048200, Pavir.6NG339900, Pavir.9NG565500, Pavir.8KG088300, Pavir.2KG557800, Pavir.2NG392300, Pavir.J606800,
Pavir.2KG014800, Pavir.2KG213800, Pavir.1NG062100, Pavir.2NG571400, Pavir.6NG308200, Pavir.9NG418500, Pavir.9NG054800, Pavir.9NG429900, Pavir.3KG311000, Pavir.J051200, Pavir.9NG469100, Pavir.3KG077200, Pavir.9KG383200, Pavir.2KG111800, Pavir.J369100, Pavir.1NG503700, Pavir.J117000, Pavir.9NG676800, Pavir.1KG398500, Pavir.2NG069000, Pavir.5KG633300, Pavir.1NG089300, Pavir.7KG272200, Pavir.1KG475700, Pavir.4NG331900,
Pavir.6NG184800, Pavir.5KG015100, Pavir.4KG228000, Pavir.4NG226500, Pavir.8KG182300, Pavir.3KG490500, Pavir.2KG127000, Pavir.3KG204500, Pavir.J126000, Pavir.1KG273400, Pavir.5KG684000, Pavir.5KG265800, Pavir.4KG025500, Pavir.J011700, Pavir.1KG120100, Pavir.8KG010100, Pavir.9NG339800, Pavir.7NG423700, Pavir.5KG734500, Pavir.9NG700900, Pavir.J314700, Pavir.3NG068800, Pavir.7KG110300, Pavir.2NG047100, Pavir.7KG378000,
Pavir.J357000, Pavir.3KG516100, Pavir.5KG604800, Pavir.1NG534400, Pavir.4KG370700, Pavir.3KG390200, Pavir.5NG203100, Pavir.6NG270900, Pavir.1KG396400, Pavir.4KG335100, Pavir.6NG050500, Pavir.J355200, Pavir.2NG163400, Pavir.2KG146900, Pavir.2KG349500, Pavir.J025000, Pavir.2NG513000, Pavir.9NG078700, Pavir.5KG741200, Pavir.6NG360600, Pavir.3NG306200, Pavir.5NG517300, Pavir.4KG021000, Pavir.5KG469600, Pavir.J490600,
Pavir.9NG729500, Pavir.8NG155900, Pavir.9NG570200, Pavir.1NG293400, Pavir.3KG333600, Pavir.3KG038000, Pavir.6NG316500, Pavir.5KG173400, Pavir.1NG543900, Pavir.1KG293400, Pavir.4KG050200, Pavir.1KG382400, Pavir.9KG367100, Pavir.J388900, Pavir.8NG206000, Pavir.6KG394900, Pavir.6NG136500, Pavir.9NG797000, Pavir.8NG215500, Pavir.5NG000500, Pavir.6NG029500, Pavir.3KG479400, Pavir.1NG107600, Pavir.6KG188300, Pavir.8NG165200,
Pavir.6NG174300, Pavir.3KG185500, Pavir.3KG134900, Pavir.2KG403400, Pavir.1NG241700, Pavir.4NG270900, Pavir.2NG443200, Pavir.5KG390000, Pavir.3NG136700, Pavir.3KG467100, Pavir.9NG050300, Pavir.4KG007300, Pavir.6KG307500, Pavir.9NG633100, Pavir.3KG099500, Pavir.2NG033600, Pavir.J754300, Pavir.6NG074300, Pavir.8KG251400, Pavir.6KG201600, Pavir.1NG312100, Pavir.5KG352600, Pavir.9KG196900, Pavir.3KG224500, Pavir.J735900,
Pavir.2NG304400, Pavir.2NG064500, Pavir.3KG129300, Pavir.J452200, Pavir.4NG280800, Pavir.5NG435600, Pavir.1NG336000, Pavir.5NG322400, Pavir.4KG347100, Pavir.2NG531300, Pavir.2NG635700, Pavir.8KG380500, Pavir.4NG186100, Pavir.2NG151800, Pavir.9KG019200, Pavir.5NG289200, Pavir.4KG279600, Pavir.6NG291900, Pavir.J226000, Pavir.7NG435400, Pavir.3KG319500, Pavir.9KG449800, Pavir.4KG344200, Pavir.9NG418900, Pavir.J551600
